EMBL GEMs Saccharophagus degradans 2 40: Inorganic Ion Transport and Metabolism
Organism: Saccharophagus degradans 2 40
26 reactions and 22 genes.
The model file names no subsystems; reactions are grouped by the subsystem or pathway that their identifiers have in BiGG, VMH, KEGG or MetaCyc, so a group may be only a fragment of its pathway.

- Arsenate + 2 Reduced glutathione -> Arsenite + Oxidized glutathione + H2O in the cytosol. Arsenate reductase (EC 1.20.4.1), encoded by WP_011467383.1.
- Calcium [cytosol] + Sodium [periplasm] <-> Sodium [cytosol] + Calcium [periplasm]. Calcium / sodium antiporter (1:1), encoded by WP_011469646.1.
- Cadmium [periplasm] -> Cadmium [cytosol]. Cadmium (+2) transport in via permease (no H+), no gene assigned.
- H+ [cytosol] + 2 Chloride [periplasm] -> 2 Chloride [cytosol] + H+ [periplasm]. Chloride transport out via proton antiport (2:1) (periplasm), encoded by WP_011467315.1.
- 4 Cu+ + 4 H+ + O2 -> 4 Cu2+ + 2 H2O in the periplasm. Cuprous Oxidase (Cu+1) (EC 1.16.3), encoded by WP_011468425.1 or WP_083762922.1.
- Cu2+ [periplasm] -> Cu2+ [cytosol]. Copper transport in via permease (no H+), no gene assigned.
- Reduced FMN + Methanesulfonate + O2 -> Formaldehyde + FMN + H+ + H2O + Sulfite in the cytosol. FMNH2-dependent monooxygenase (methanesulfonate) (EC 1.14.14.5), no gene assigned.
- ATP [cytosol] + H2O [cytosol] + Fe2+ [periplasm] -> ADP [cytosol] + Fe2+ [cytosol] + H+ [cytosol] + Phosphate [cytosol]. Iron (II) transport via ABC system (periplasm), encoded by WP_011469854.1.
- Enterochelin [periplasm] + H+ [periplasm] -> H+ [cytosol] + Enterochelin [extracellular space]. Enterochelin transport (secretion periplasm), encoded by WP_011466854.1 or WP_011467775.1.
- 4 Fe2+ + 4 H+ + O2 -> 4 Fe3+ + 2 H2O in the periplasm. Ferroxidase (EC 1.16.3.1), encoded by WP_011468425.1 or WP_083762922.1.
- ATP [cytosol] + H2O [cytosol] + Magnesium [periplasm] -> ADP [cytosol] + H+ [cytosol] + Magnesium [cytosol] + Phosphate [cytosol]. Magnesium (Mg+2) ABC transporter (ubtake, periplasm) (EC 3.6.3.2), encoded by WP_011466747.1 or WP_011469656.1.
- Mn2+ [periplasm] -> Mn2+ [cytosol]. Manganese transport in via permease (no H+), no gene assigned.
- ATP [cytosol] + H2O [cytosol] + Molybdate [periplasm] -> ADP [cytosol] + H+ [cytosol] + Molybdate [cytosol] + Phosphate [cytosol]. Molybdate transport via ABC system (periplasm) (EC 3.6.3.29), no gene assigned.
- 2 Sodium [cytosol] + 3 H+ [periplasm] -> 3 H+ [cytosol] + 2 Sodium [periplasm]. Sodium proton antiporter (H:NA is 1.5) (periplasm), encoded by WP_011468498.1.
- Sodium [cytosol] + 2 H+ [periplasm] -> 2 H+ [cytosol] + Sodium [periplasm]. Sodium proton antiporter (H:NA is 2) (periplasm), encoded by WP_011469735.1 or WP_041324917.1.
- Sodium [cytosol] + H+ [periplasm] -> H+ [cytosol] + Sodium [periplasm]. Sodium transport out via proton antiport (cytoplasm to periplasm), encoded by WP_049762827.1.
- Ammonium [periplasm] <-> Ammonium [cytosol]. Ammonia reversible transport (periplasm), encoded by WP_011468543.1 (can also be spontaneous).
- ATP [cytosol] + H2O [cytosol] + Nickel [cytosol] -> ADP [cytosol] + H+ [cytosol] + Phosphate [cytosol] + Nickel [periplasm]. Nickle (Ni+2) ABC transporter (periplasm) (EC 3.6.3.24), no gene assigned.
- O2 [periplasm] <-> O2 [cytosol]. O2 transport via diffusion (periplasm), spontaneous (no gene).
- ATP [cytosol] + H2O [cytosol] + Salmochelin-S4-Fe-III [periplasm] -> ADP [cytosol] + H+ [cytosol] + Phosphate [cytosol] + Salmochelin-S4-Fe-III [cytosol]. Salmochelin S4 Fe III transport via ABC system periplasm, no gene assigned.
- Reduced riboflavin + 2 Salmochelin-S4-Fe-III -> 2 Fe2+ + 2 H+ + Riboflavin + 2 Salmochelin-S4 in the cytosol. Salmochelin S4 Fe III reduction Fe III unloading, no gene assigned.
- H+ [periplasm] + Salmochelin-S4 [periplasm] -> H+ [cytosol] + Salmochelin-S4 [extracellular space]. Salmochelin S4 transport secretion periplasm, no gene assigned.
- H+ [periplasm] + Sulfate [periplasm] -> H+ [cytosol] + Sulfate [cytosol]. Sulfate transport in via proton symport (periplasm to cytoplasm), no gene assigned.
- ATP [cytosol] + H2O [cytosol] + Zinc [periplasm] -> ADP [cytosol] + H+ [cytosol] + Phosphate [cytosol] + Zinc [cytosol]. Zinc (Zn+2) transport via ABC system (periplasm) (EC 3.6.3.5), encoded by WP_011466545.1 and WP_011466546.1 and WP_011466548.1.
- H+ [periplasm] + Potassium [periplasm] -> H+ [cytosol] + Potassium [cytosol]. Potassium transport in via proton symport (periplasm), encoded by WP_011466506.1 or (WP_011466505.1 and WP_011466506.1).
- Potassium [cytosol] + H+ [periplasm] -> H+ [cytosol] + Potassium [periplasm]. Potassium transport out via proton antiport (periplasm), encoded by WP_011467502.1 or WP_011467939.1.